Nicotinate and nicotinamide metabolism in unclassified Oscillibacter (metagenomic species pangenome msp_0988)
Subsystem of Gut microbiome atlas model msp_0988, a genome-scale metabolic model of unclassified Oscillibacter (metagenomic species pangenome msp_0988). It holds 13 reactions.
The model file names no subsystems; reactions are grouped by the subsystem or pathway that their identifiers have in BiGG, VMH, KEGG or MetaCyc, so a group may be only a fragment of its pathway.

1. NAD+ phosphohydrolase (rxn00076), EC 3.6.1.22, 3.6.1.9
   H2O + NAD -> AMP + Nicotinamide ribonucleotide  (cytosol)

2. ATP:nicotinamide-nucleotide adenylyltransferase (rxn00105), EC 2.7.7.1, 2.7.7.18
   ATP + Nicotinamide ribonucleotide <-> NAD + PPi  (cytosol)

3. Nicotinamide ribonucleotide phosphohydrolase (rxn01670), EC 3.1.3.5
   H2O + Nicotinamide ribonucleotide -> Phosphate + H+ + N-Ribosylnicotinamide  (cytosol)

4. N-Ribosylnicotinamide:orthophosphate ribosyltransferase (rxn01646), EC 2.4.2.1
   Phosphate + N-Ribosylnicotinamide <-> Nicotinamide + Ribose 1-phosphate  (cytosol)

5. Nicotinate D-ribonucleoside:orthophosphate ribosyltransferase (rxn01647), EC 2.4.2.1
   Phosphate + Nicotinate D-ribonucleoside <-> Niacin + Ribose 1-phosphate  (cytosol)

6. Nicotinate D-ribonucleotide:pyrophosphate phosphoribosyltransferase (rxn01265), EC 2.4.2.11
   PPi + Nicotinate ribonucleotide <-> H+ + PRPP + Niacin  (cytosol)

7. ATP:NAD+ 2'-phosphotransferase (rxn00077), EC 2.7.1.23
   ATP + NAD -> NADP + ADP  (cytosol)

8. 2,3-Dimethylmalate pyruvate-lyase (rxn00987), EC 4.1.3.32
   2,3-Dimethylmalate -> Pyruvate + Propionate  (cytosol)

9. nicotinate:NADP+ 6-oxidoreductase (hydroxylating) (rxn01261), EC 1.17.1.5
   NADPH + H+ + 6-Hydroxynicotinate -> H2O + NADP + Niacin  (cytosol)

10. Deamino-NAD+:ammonia ligase (AMP-forming) (rxn00138), EC 6.3.1.5
   ATP + NH3 + Deamido-NAD -> NAD + PPi + AMP  (cytosol)

11. Deamino-NAD+ nucleotidohydrolase (rxn02154), EC 3.6.1.9, 3.6.1.22
   H2O + Deamido-NAD -> AMP + Nicotinate ribonucleotide  (cytosol)

12. ATP:nicotinamide-nucleotide adenylyltransferase (rxn02155), EC 2.7.7.1, 2.7.7.18
   ATP + Nicotinate ribonucleotide <-> PPi + Deamido-NAD  (cytosol)

13. Nicotinate D-ribonucleotide phosphohydrolase (rxn02400), EC 3.1.3.5
   H2O + Nicotinate ribonucleotide -> Phosphate + H+ + Nicotinate D-ribonucleoside  (cytosol)